# Ether lipid metabolism - Mycobacterium pseudoshottsii
KEGG pathway mpse00565
Organism: Mycobacterium pseudoshottsii (Prokaryotes > Bacteria > Actinomycetota > Mycobacterium)
Projected from a reference pathway through KEGG orthologs, so not all of it need apply to this organism.
Class: Metabolism > Lipid metabolism

Reactions
- O-1-Alk-1-enyl-2-acyl-sn-glycero-3-phosphoethanolamine => 1-Alkenyl-2-acylglycerol. O-1-Alk-1-enyl-2-acyl-sn-glycero-3-phosphoethanolamine + H2O <=> 1-Alkenyl-2-acylglycerol + Ethanolamine phosphate (R07381, EC 3.1.4.3). Catalysed by phospholipase C: plcB_1 (MPSD_36530), plcC (MPSD_37290), plcA (MPSD_37310), plcB_2 (MPSD_38820).
- Acylglycerone phosphate => O-Alkylglycerone phosphate. Acylglycerone phosphate + Long-chain alcohol <=> O-Alkylglycerone phosphate + Long-chain acid anion (R04311, EC 2.5.1.26). Catalysed by alkyldihydroxyacetonephosphate synthase: MPSD_34210, agpS (MPSD_43290).
